# RNA degradation - Podospora pseudoanserina
KEGG pathway ppsa03018
Organism: Podospora pseudoanserina (Eukaryotes > Fungi > Ascomycetes > Sordariomycetes)
The steps and any description are KEGG's general ones. This genome's genes are matched to them by orthology.
Class: Genetic Information Processing > Folding, sorting and degradation

[Interactions and regulation (reference wiring, genes placed by orthology)]
- PAN2 binds PAN3.
- PAB1 activates PAN3 by binding.
- PAB1 activates POP2.

[Genes]
- QC764_0027720: hypothetical protein [K12584; EC 3.6.1.59]
- CSL4 (QC764_211000): exosome 3'->5 exonuclease subunit ski4 (Csl4) [K07573]
- rrp4 (QC764_402660): Exosome complex component rrp4 [K03679]
- RRP40 (QC764_118890): exosome non-catalytic core subunit rrp40 [K03681]
- MTR3 (QC764_602090): 3'-5'-exoribonuclease [K12587]
- RRP42 (QC764_308610): Exosome complex component rrp42 [K12589]
- SKI6 (QC764_105280): Exosome non-catalytic core component [K11600]
- RRP46 (QC764_102210): exosome non-catalytic core subunit rrp46 [K12590]
- DIS3 (QC764_112040): exosome catalytic subunit dis3 [K12585; EC 3.1.13.-]
- RRP6 (QC764_509180): exosome nuclease subunit [K12591; EC 3.1.13.-]
- QC764_119120: hypothetical protein [K12592]
- QC764_409830: hypothetical protein [K03514; EC 2.7.7.19]
- QC764_200200: hypothetical protein [K12597]
- MTR4 (QC764_305840): ATP-dependent RNA helicase mtr4 [K12598; EC 5.6.2.6]
- SKI2 (QC764_122010): Antiviral helicase ski2 [K12599; EC 5.6.2.6]
- SKI3 (QC764_508830): Superkiller protein 3 [K12600]
- rec14 (QC764_305740): Ski complex subunit Rec14 [K12601]
- CCR4 (QC764_204080): Glucose-repressible alcohol dehydrogenase transcriptional effector [K12603; EC 3.1.13.4]
- CDC39 (QC764_408360): CCR4-NOT core subunit cdc39 [K12604]
- CDC36 (QC764_603530): transcriptional regulator [K12605]
- NOT5 (QC764_403020): General negative regulator of transcription subunit 5 [K12580]
- NOT4 (QC764_407170): General negative regulator of transcription subunit 4 [K10643; EC 2.3.2.27]
- POP2 (QC764_707660): CCR4-NOT core DEDD RNase subunit [K12581]
- rcd1 (QC764_406940): RNA-binding protein, CCR4-NOT complex subunit Rcd1 [K12606]
- CAF16 (QC764_0042450): CCR4-NOT regulatory complex component [K12608]
- QC764_113470: hypothetical protein [K12609]
- PAB1 (QC764_409240): Protein phosphatase PP2A regulatory subunit B [K13126]
- PAN2 (QC764_409120): poly(A)-specific ribonuclease [K12571; EC 3.1.13.4]
- PAN3 (QC764_120840): PAB-dependent poly(A)-specific ribonuclease subunit 3 [K12572]
- DCP2 (QC764_711110): mRNA-decapping enzyme subunit 2 [K12613; EC 3.6.1.62]
- DHH1 (QC764_511400): DExD/H-box ATP-dependent RNA helicase dhh1 [K12614; EC 5.6.2.7]
- EDC3 (QC764_706510): enhancer of mRNA decapping [K12615]
- PAT1 (QC764_608390): DNA topoisomerase 2-associated protein pat1 [K12617]
- exo2 (QC764_211400): exonuclease II Exo2 [K12618; EC 3.1.13.-]
- RAT1 (QC764_605250): 5'-3' exoribonuclease 2 [K12619; EC 3.1.13.-]
- QC764_308060: hypothetical protein [K12620]
- LSM2 (QC764_117870): U6 snRNA-associated Sm-like protein LSm2 [K12621]
- LSM3 (QC764_701530): U4/U6-U5 snRNP complex subunit lsm3 [K12622]
- LSM5 (QC764_205828): RNA-binding protein lsm5 [K12624]
- LSM6 (QC764_113980): U4/U6-U5 snRNP complex subunit lsm6 [K12625]
- lsm7 (QC764_120830): U6 snRNP-associated protein Lsm7 [K12626]
- QC764_111950: hypothetical protein [K12627]
- ENO1 (QC764_110540): phosphopyruvate hydratase [K01689; EC 4.2.1.11]
- PFK1 (QC764_114910): 6-phosphofructokinase, alpha subunit [K00850; EC 2.7.1.11]
- SSC1 (QC764_0092740): Hsp70 ATPase ssc1 [K04043]
- HSP60 (QC764_605750): chaperonin [K04077; EC 5.6.1.7]
